7,8-dihydroneopterin triphosphate biosynthesis in Saitoella complicata NRRL Y-17804

Class: Cofactor biosynthesis. Proteins placed by automatic annotation (unreviewed entries).

Other members. Genes: G7K_1404-t1 (A0A0E9NBH9)
